volatile benzenoid biosynthesis I (ester formation)

Organism: Carica papaya
Source: PapayaCyc enzyme list, placed on PMN pathways by enzyme name (computationally predicted pathway/genome database)

Identifier: PWY-4203
Pathway class: Volatile Benzenoid Biosynthesis
Evidence in the reference record: author statement, experimental
References: PMID 15326281, 12732318, 9489012, 14617060, 12226525

Summary (from the reference record of this pathway):
General information: A broad variety of volatile ester compounds have been found to constitute components of complex cocktails in numerous plants emitted to serve in both reproductive and vegetative processes. More than 1.000 low-molecular-weight organic compounds have been identified to date [PMID 15326281], most of them components of floral scents. The flower volatiles function as pollinator attractants but may also be involved in defense mechanism, such as airborne signals to attract natural predators of herbivores [PMID 12732318], to directly repel herbivores or to activate defense-related genes in neighboring plants or healthy tissue in infected plants. Methylbenzoate, methylsalicylate, benzylbenzoate and benzylacetate are found and investigated in floral scents of Clarkia breweri and Arabidopsis thaliana. Together with cinnamoic esters, terpenoids, fatty acid derivatives, C5-branched compounds, and various nitrogen and sulfur containing compounds [PMID 15326281] benzenoid esters form the core of physiologically active volatiles in plants. Certain volatiles such as methylsalicylate and methyl jasmonate (jasmonic acid biosynthesis) are also thought to be involved in cell-to-cell signaling. Special information: The acetyl CoA:acetyl alcohol acetyltransferase (BEAT) catalyzes the formation of benzylacetate in Clarkia breweri which represents 20 to 40% of the total scent output of this plant. Two other major volatiles benzylbenzoate and methylsalicylate account for 5% each of the scent [PMID 9489012]. In Arabidopsis thaliana the emission of methylsalicylate and methylbenzoate has been observed as a response to biotic and abiotic stress. The enzyme(s) catalyzing those reactions SAMT (salicylic acid methyltransferase) and BAMT (benzoic acid methyltransferase) - together with the THeobromine synthase termed as SABATH family - represent a structural related group with no significant sequence similarity to other methyltransferases. The Arabidopsis thaliana gene AtBSMT1 and its ortholog in Arabidopsis lyrata (AlBSMT1) can use both substrates (salicylic acid, benzoic acid) but express different substrate affinities [PMID 14617060]. Benzoyl-coenzyme A (CoA):benzyl alcohol benzoyl transferase (BEBT) identified from Clarkia breweri catalyzes the formation of benzylbenzoate (a major volatile) with a broader substrate specificity towards other alcohols and acetyl CoAs. Interestingly, the most similar protein to BEBT found in Arabidopsis does not accept benzoyl CoA but catalyzes the formation of cis-3-hexen-1-yl acetate, another green-leaf volatile using acetyl CoA as substrate [PMID 12226525].

Steps:
1. benzyl alcohol + acetyl-CoA => benzyl acetate + coenzyme A (EC 2.3.1.224; RXN-6762)
   no enzyme is linked to this step in the database
2. benzyl alcohol + benzoyl-CoA => benzyl benzoate + coenzyme A (EC 2.3.1.196; RXN-6724)
   enzyme: benzoyl-CoA:benzyl alcohol benzoyltransferase, encoded by EVM.TU.SUPERCONTIG_1339.1
3. S-adenosyl-L-methionine + salicylate => methylsalicylate + S-adenosyl-L-homocysteine (EC 2.1.1.274; RXN-6723)
   enzyme: salicylate 1-O-methyltransferase, encoded by EVM.TU.SUPERCONTIG_534.1, evm.TU.contig_30706.1, evm.TU.contig_30706.2, EVM.TU.SUPERCONTIG_6.155, EVM.TU.SUPERCONTIG_6.158, EVM.TU.SUPERCONTIG_6.161, EVM.TU.SUPERCONTIG_6.162, EVM.TU.SUPERCONTIG_6.164
4. S-adenosyl-L-methionine + benzoate => methyl benzoate + S-adenosyl-L-homocysteine (EC 2.1.1.273; RXN-6722)
   enzyme: S-adenosyl-L-methionine:benzoic acid carboxymethyltransferase, encoded by evm.TU.contig_30706.2, EVM.TU.SUPERCONTIG_6.155

Genes (9): EVM.TU.SUPERCONTIG_1339.1, EVM.TU.SUPERCONTIG_534.1, evm.TU.contig_30706.1, evm.TU.contig_30706.2, EVM.TU.SUPERCONTIG_6.155, EVM.TU.SUPERCONTIG_6.158, EVM.TU.SUPERCONTIG_6.161, EVM.TU.SUPERCONTIG_6.162, EVM.TU.SUPERCONTIG_6.164
